Organism: Aegilops tauschii
Source: MapMan bin assignment (PLAZA 5.0)

Dehydrogenase (5):
AET4Gv20470100, AET2Gv20125300, AET6Gv20376800, AET6Gv20562600, AET2Gv20773700

6-phosphogluconolactonase (4):
AET2Gv20365200, AET7Gv20661600, AET2Gv20365300, AET5Gv20728600

6-phosphogluconate dehydrogenase (2):
AET7Gv20073300, AET1Gv20864300

MapMan bin: Carbohydrate metabolism > oxidative pentose phosphate pathway > oxidative phase
Identifier: 3.9.1
Parent bin: Carbohydrate metabolism > oxidative pentose phosphate pathway
Child terms with annotated genes: Carbohydrate metabolism > oxidative pentose phosphate pathway > oxidative phase > glucose-6-phosphate dehydrogenase (5); Carbohydrate metabolism > oxidative pentose phosphate pathway > oxidative phase > 6-phosphogluconolactonase (4); Carbohydrate metabolism > oxidative pentose phosphate pathway > oxidative phase > 6-phosphogluconate dehydrogenase (2)
